Pentose and glucuronate interconversions - Bubalus kerabau (carabao)
KEGG pathway bke00040
Organism: Bubalus kerabau (carabao) (Eukaryotes > Animals > Mammals > Artiodactyla)
Derived from the reference map by orthology, which does not show that the pathway is active here.
Only part of this genome's gene assignments is listed here.
Class: Metabolism > Carbohydrate metabolism

Glucuronate pathway (uronate pathway) (module M00014, complete in this genome)
1. UDP-glucose <=> UDP-glucuronate. UDP-glucose + H2O + 2 NAD+ <=> UDP-glucuronate + 2 NADH + 2 H+ (R00286, EC 1.1.1.22). Catalysed by UDPglucose 6-dehydrogenase: UGDH (129657784), 129658056.
2. UDP-glucuronate <=> beta-D-Glucuronoside. UDP-glucuronate + ROH <=> UDP + beta-D-Glucuronoside (R01383, EC 2.4.1.17). Catalysed by glucuronosyltransferase: 129657254, 129657939.
3. beta-D-Glucuronoside => D-Glucuronate. H2O + beta-D-Glucuronoside <=> D-Glucuronate + Alcohol (R01478, EC 3.2.1.31). Catalysed by beta-glucuronidase: GUSB (129638024); klotho: KL (129624104).
4. D-Glucuronate <=> L-Gulonate. L-Gulonate + NADP+ <=> D-Glucuronate + NADPH + H+ (R01481, EC 1.1.1.2). Catalysed by alcohol dehydrogenase (NADP+): AKR1A1 (129655518).
5. L-Gulonate <=> 3-Dehydro-L-gulonate. L-Gulonate + NAD+ <=> 3-Dehydro-L-gulonate + NADH + H+ (R02640, EC 1.1.1.45). Catalysed by L-gulonate 3-dehydrogenase: CRYL1 (129624536).
6. 3-Dehydro-L-gulonate <=> L-Xylulose. Reaction R01905.
7. L-Xylulose <=> Xylitol. Reaction R01904.
8. Xylitol <=> D-Xylulose. Xylitol + NAD+ <=> D-Xylulose + NADH + H+ (R01896, EC 1.1.1.14). Catalysed by L-iditol 2-dehydrogenase: SORD (129621527).
9. D-Xylulose <=> D-Xylulose 5-phosphate. ATP + D-Xylulose <=> ADP + D-Xylulose 5-phosphate (R01639, EC 2.7.1.17). Catalysed by xylulokinase: XYLB (129634961).

Further reactions
D-Glucose 1-phosphate => UDP-glucose. UTP + D-Glucose 1-phosphate <=> Diphosphate + UDP-glucose (R00289, EC 2.7.7.9). Catalysed by UTP--glucose-1-phosphate uridylyltransferase: UGP2 (129623234).
Xylitol <=> D-Xylose. Xylitol + NADP+ <=> D-Xylose + NADPH + H+ (R01431, EC 1.1.1.21). Catalysed by aldehyde reductase: 129659523, AKR1B10 (129659524).
D-Xylose => D-Xylonolactone. D-Xylose + NADP+ <=> D-Xylonolactone + NADPH + H+ (R01430, EC 1.1.1.179). Catalysed by dihydrodiol dehydrogenase / D-xylose 1-dehydrogenase (NADP): DHDH (129632170).
D-Ribulose <=> D-Ribulose 5-phosphate. ATP + D-Ribulose <=> ADP + D-Ribulose 5-phosphate (R01526, EC 2.7.1.47). Catalysed by D-ribulokinase: FGGY (129655374).
L-Arabitol <=> L-Arabinose. L-Arabitol + NAD+ <=> L-Arabinose + NADH + H+ (R01758, EC 1.1.1.21). Catalysed by aldehyde reductase: 129659523, AKR1B10.
L-Arabitol <=> L-Arabinose. L-Arabitol + NADP+ <=> L-Arabinose + NADPH + H+ (R01759, EC 1.1.1.21). Catalysed by aldehyde reductase: 129659523, AKR1B10.

Modules complete in this genome
Ascorbate biosynthesis, animals, glucose-1P => ascorbate (M00129)
Glucuronate pathway (uronate pathway) (M00014)
